EMBL GEMs Paracoccus homiensis DSM 17862: TCA cycle
Organism: Paracoccus homiensis DSM 17862
3 reactions and 6 genes.
The model file names no subsystems; reactions are grouped by the subsystem or pathway that their identifiers have in BiGG, VMH, KEGG or MetaCyc, so a group may be only a fragment of its pathway.

reaction | equation | compartment | EC | gene rule | PMID
PC: Pyruvate carboxylase | ATP + Bicarbonate + Pyruvate -> ADP + H+ + Oxaloacetate + Phosphate | cytosol | 6.4.1.1 | WP_090737503.1 or WP_090738352.1 | -
PDHcr: Pyruvate dehydrogenase (dihydrolipoamide dehydrogenase) reversible | NAD+ + Dihydrolipoamide -> H+ + NADH + Lipoamide | cytosol | 1.8.1.4 | WP_090734578.1 or WP_090736304.1 or WP_090737570.1 | -
AKGDa: Oxoglutarate dehydrogenase (lipoamide) | 2-Oxoglutarate + H+ + Lipoamide <-> CO2 + S Succinyldihydrolipoamide | cytosol | 1.2.4.2 | WP_090734586.1 | -

Genes: WP_090734586.1, WP_090737503.1, WP_090738352.1, WP_090734578.1, WP_090736304.1, WP_090737570.1